Protein homeostasis > proteolysis > metallopeptidase activities > carboxypeptidase activities > M14-class carboxypeptidase (SOL)
Quercus lobata, MapMan bin assignment (PLAZA 5.0)

Identifier: 19.4.5.7.2
Parent bin: Protein homeostasis > proteolysis > metallopeptidase activities > carboxypeptidase activities

Genes assigned to this bin (4):
QL02p037460, QL02p037946, QL02p037958, QL02p037446
